Lipoprotein biosynthesis (N-acyl transfer) in Methylobacterium terricola

Class: Protein modification. Proteins placed by automatic annotation (unreviewed entries).

Member: apolipoprotein N-acyltransferase (EC 2.3.1.269). Genes: lnt (FF100_23305, A0A5C4LB67)
  N-terminal S-1,2-diacyl-sn-glyceryl-L-cysteinyl-[lipoprotein] + a glycerophospholipid = N-acyl-S-1,2-diacyl-sn-glyceryl-L-cysteinyl-[lipoprotein] + a 2-acyl-sn-glycero-3-phospholipid + H(+) [RHEA:48228]
